Beta-ketoadipate pathway in Rouxiella badensis

Class: Aromatic compound metabolism. Proteins placed by automatic annotation (unreviewed entries).

Sub-pathway: 5-oxo-4,5-dihydro-2-furylacetate from catechol
Step 1 of 3: catechol 1,2-dioxygenase (EC 1.13.11.1). Genes: BS640_08055 (A0A1X0WH31)
  catechol + O2 = cis,cis-muconate + 2 H(+) [RHEA:23852]
Step 3 of 3: muconolactone Delta-isomerase (EC 5.3.3.4). Genes: BS640_08050 (A0A1X0WH61)
  (S)-muconolactone = (4,5-dihydro-5-oxofuran-2-yl)-acetate [RHEA:12348]
